A KEGG organism pathway
Organism: Pyricularia grisea (Eukaryotes > Fungi > Ascomycetes > Sordariomycetes)
Genes are placed on KEGG's reference pathway by orthology. The organism may not use every step.

[Genes]
  PgNI_08755: uncharacterized protein [K01190; EC 3.2.1.23]
  PgNI_02284: uncharacterized protein [K01190; EC 3.2.1.23]
  PgNI_02966: uncharacterized protein [K01190; EC 3.2.1.23]
  PgNI_04436: uncharacterized protein [K01190; EC 3.2.1.23]
  PgNI_06331: hypothetical protein [K12373; EC 3.2.1.52]
  PgNI_02120: uncharacterized protein [K12373; EC 3.2.1.52]
  PgNI_03441: uncharacterized protein [K12373; EC 3.2.1.52]
  PgNI_00795: uncharacterized protein [K01191; EC 3.2.1.24]
  PgNI_03066: uncharacterized protein [K01191; EC 3.2.1.24]
  PgNI_11062: hypothetical protein [K01192; EC 3.2.1.25]
  PgNI_04386: uncharacterized protein [K01192; EC 3.2.1.25]
  PgNI_05854: hypothetical protein [K01206; EC 3.2.1.51]
  PgNI_09032: uncharacterized protein [K01206; EC 3.2.1.51]
  PgNI_09812: uncharacterized protein [K01206; EC 3.2.1.51]
  PgNI_11536: uncharacterized protein [K15923; EC 3.2.1.51]
  PgNI_00706: uncharacterized protein [K01444; EC 3.5.1.26]

The pathway described above: Other glycan degradation - Pyricularia grisea
KEGG pathway pgri00511
Class: Metabolism > Glycan biosynthesis and metabolism
